Pathway: Fanconi anemia pathway - Bacillus rossius redtenbacheri
KEGG pathway bror03460
Organism: Bacillus rossius redtenbacheri (Eukaryotes > Animals > Insects > other Insecta)
The steps and any description are KEGG's general ones. This genome's genes are matched to them by orthology.
Class: Genetic Information Processing > Replication and repair

[Interactions and regulation (reference wiring, genes placed by orthology)]
- mei-41 phosphorylates FANCI.
- The complex of Usp1 + 134542684 [WDR48] inhibits 134542454 [FANCL].
- The complex of 134542454 [FANCL] + 134541750 [UBE2T] + 134538746 [APITD1] + 134542513 [FAAP24] ubiquitinates FANCI and Fancd2.
- Fancd2 activates 134530170 [FAN1].
- 134530170 [FAN1] activates the complex of Mlh1 + 134542041 [PMS2].
- The complex of 134527475 [BLM] + 134535158 [RMI2] + Top3beta/Top3alpha binds RpA-70/RPA2/134541025 [RPA3].
- 134531941 [BRIP1] activates the complex of Mlh1 + 134542041 [PMS2].

[Genes]
- Top3beta (134534225): DNA topoisomerase 3-beta-1 [K03165; EC 5.6.2.1]
- Top3alpha (134538289): DNA topoisomerase 3-alpha isoform X1 [K03165; EC 5.6.2.1]
- DNApol-eta (134533497): DNA polymerase eta isoform X1 [K03509; EC 2.7.7.7]
- PolI (134535809): DNA polymerase iota [K03510; EC 2.7.7.7]
- Rev1 (134538827): DNA repair protein REV1 [K03515; EC 2.7.7.-]
- spn-A (134530040): DNA repair protein RAD51 homolog A isoform X1 [K04482]
- mei-41 (134538393): LOW QUALITY PROTEIN: serine/threonine-protein kinase ATR [K06640; EC 2.7.11.1]
- RpA-70 (134534305): replication protein A 70 kDa DNA-binding subunit [K07466]
- Mlh1 (134536229): DNA mismatch repair protein MLH1 [K08734]
- mus81 (134535083): crossover junction endonuclease MUS81 [K08991; EC 3.1.22.-]
- 134542454: E3 ubiquitin-protein ligase FANCL-like [K10606; EC 2.3.2.27]
- RPA2 (134534935): replication factor A2 [K10739]
- 134541025: replication factor A3 [K10740]
- mei-9 (134542518): DNA excision repair protein ERCC-4 [K10848; EC 3.1.-.-]
- Ercc1 (134539412): DNA excision repair protein ERCC-1 [K10849]
- 134542041: DNA mismatch repair protein PMS2 [K10858]
- 134540853: RAD51-like protein 2 [K10870]
- Fancd2 (134539881): fanconi anemia group D2 protein [K10891]
- FANCI (134530208): fanconi anemia group I protein [K10895]
- 134542513: fanconi anemia-associated protein [K10898]
- 134527475: recQ-like DNA helicase BLM isoform X1 [K10901; EC 5.6.2.4]
- 134538746: centromere protein S [K11511]
- Usp1 (134535162): ubiquitin carboxyl-terminal hydrolase 1 [K11832; EC 3.4.19.12]
- 134541750: ubiquitin-conjugating enzyme E2 T-like isoform X1 [K13960; EC 2.3.2.23]
- slx1 (134529807): structure-specific endonuclease subunit SLX1 [K15078; EC 3.6.1.-]
- 134542684: WD repeat-containing protein 48 [K15361]
- 134531941: Fanconi anemia group J protein homolog [K15362; EC 5.6.2.3]
- 134530170: fanconi-associated nuclease 1-like [K15363; EC 3.1.21.-, 3.1.4.1]
- 134535158: RecQ-mediated genome instability protein 2 [K15365]
